Organism: Paraglaciecola hydrolytica. Proteins placed by automatic annotation (unreviewed entries).

Other members. Genes: tyrA (AX660_04010, A0A136A5W4)

Pathway: prephenate biosynthesis (metabolic intermediate biosynthesis) in Paraglaciecola hydrolytica.
